RNA polymerase in Georgenia faecalis ZLJ0423

Genome GCF_003710105.1 (Actinomycetota); 6 of 16 orthologous groups present.

- RpoA, DNA-directed RNA polymerase, alpha subunit/40 kD subunit (COG0202): EBO36_RS12405 (WP_122824898.1, 340 aa)
- RpoB, DNA-directed RNA polymerase, beta subunit/140 kD subunit (COG0085): EBO36_RS12590 (WP_122824933.1, 1170 aa)
- RpoC, DNA-directed RNA polymerase, beta' subunit/160 kD subunit (COG0086): EBO36_RS12585 (WP_122824932.1, 1296 aa)
- RpoD, DNA-directed RNA polymerase, sigma subunit (sigma70/sigma32) (COG0568): EBO36_RS08500 (WP_241236941.1, 466 aa)
- RpoE, DNA-directed RNA polymerase specialized sigma subunit, sigma24 family (COG1595): EBO36_RS00265 (WP_164471254.1, 196 aa), EBO36_RS01615 (WP_122823080.1, 199 aa), EBO36_RS03495 (WP_122823386.1, 241 aa), EBO36_RS04015 (WP_122825436.1, 194 aa), EBO36_RS05690 (WP_122823757.1, 287 aa), EBO36_RS05810 (WP_206515562.1, 159 aa), EBO36_RS08820 (WP_241236936.1, 339 aa), EBO36_RS11810 (WP_122824794.1, 227 aa), EBO36_RS13350 (WP_122825048.1, 170 aa)
- RpoZ, DNA-directed RNA polymerase, subunit K/omega (COG1758): EBO36_RS07840 (WP_122824123.1, 87 aa)
Not found in this genome: RpoE (COG3343), RpoEps (COG5503), RpoF (COG1460), RpoN (COG1508), FliA (COG1191), RPB5 (COG2012), RPB7 (COG1095), RPB9 (COG1594), RPB11 (COG1761), RPC10 (COG1996)
